Organism: Pedionomus torquatus. Proteins placed by automatic annotation (unreviewed entries).

Sub-pathway: CTP from UDP
Step 2 of 2: CTP synthase (glutamine hydrolyzing) (EC 6.3.4.2). Genes: Ctps1 (PEDTOR_R09457, A0A7K6NBC9), Ctps2 (PEDTOR_R05064, A0A7K6NDX3)
  UTP + L-glutamine + ATP + H2O = CTP + L-glutamate + ADP + phosphate + 2 H(+) [RHEA:26426]

Pathway: CTP biosynthesis via de novo pathway (pyrimidine metabolism) in Pedionomus torquatus.
